Pathway: Glycolysis / Gluconeogenesis - Embiotoca jacksoni (black perch)
KEGG pathway eja00010
Organism: Embiotoca jacksoni (black perch) (Eukaryotes > Animals > Fishes > other Teleostei)
Projected from a reference pathway through KEGG orthologs, so not all of it need apply to this organism.
Class: Metabolism > Carbohydrate metabolism

Glycolysis is the process of converting glucose into pyruvate and generating small amounts of ATP (energy) and NADH (reducing power). It is a central pathway that produces important precursor metabolites: six-carbon compounds of glucose-6P and fructose-6P and three-carbon compounds of glycerone-P, glyceraldehyde-3P, glycerate-3P, phosphoenolpyruvate, and pyruvate. Acetyl-CoA, another important precursor metabolite, is produced by oxidative decarboxylation of pyruvate. When the enzyme genes of this pathway are examined in completely sequenced genomes, the reaction steps of three-carbon compounds from glycerone-P to pyruvate form a conserved core module, which is found in almost all organisms and which sometimes contains operon structures in bacterial genomes. Gluconeogenesis is a synthesis pathway of glucose from noncarbohydrate precursors. It is essentially a reversal of glycolysis with minor variations of alternative paths.

Glycolysis (Embden-Meyerhof pathway), glucose => pyruvate (module M00001, complete in this genome)
1. alpha-D-Glucose => alpha-D-Glucose 6-phosphate. ATP + alpha-D-Glucose <=> ADP + alpha-D-Glucose 6-phosphate (R01786, EC 2.7.1.1, 2.7.1.2). Catalysed by hexokinase: 138194949, hk2 (138208297), 138208953, hk1 (138213153), 138213154; glucokinase: gck (138191488). Alternatively: alpha-D-Glucose + ADP <=> alpha-D-Glucose 6-phosphate + AMP (R09085, EC 2.7.1.147). Catalysed by ADP-dependent glucokinase: adpgk (138206369), adpgk2 (138213114).
2. alpha-D-Glucose 6-phosphate <=> D-Fructose 6-phosphate (R13199, EC 5.3.1.9). Catalysed by glucose-6-phosphate isomerase: 138212450, gpib (138213276).
3. D-Fructose 6-phosphate => D-Fructose 1,6-bisphosphate. ATP + D-Fructose 6-phosphate <=> ADP + D-Fructose 1,6-bisphosphate (R00756, EC 2.7.1.11). Catalysed by 6-phosphofructokinase 1: pfkma (138193554), pfkpa (138199325), pfkla (138201285), pfkmb (138201472), pfkpb (138214057).
4. D-Fructose 1,6-bisphosphate <=> Glycerone phosphate + D-Glyceraldehyde 3-phosphate (R01068, EC 4.1.2.13). Catalysed by fructose-bisphosphate aldolase, class I: aldocb (138196394), aldoab (138202018), aldoca (138205374), aldob (138211470), 138214233.
5. Glycerone phosphate <=> D-Glyceraldehyde 3-phosphate. D-Glyceraldehyde 3-phosphate <=> Glycerone phosphate (R01015, EC 5.3.1.1). Catalysed by triosephosphate isomerase (TIM): tpi1b (138194057), 138209967.
6. D-Glyceraldehyde 3-phosphate <=> 3-Phospho-D-glyceroyl phosphate. D-Glyceraldehyde 3-phosphate + Orthophosphate + NAD+ <=> 3-Phospho-D-glyceroyl phosphate + NADH + H+ (R01061, EC 1.2.1.12). Catalysed by glyceraldehyde 3-phosphate dehydrogenase (phosphorylating): gapdh (138194077), 138209931; glyceraldehyde-3-phosphate dehydrogenase (phosphorylating), spermatogenic: gapdhs (138194507).
7. 3-Phospho-D-glyceroyl phosphate <=> 3-Phospho-D-glycerate. ATP + 3-Phospho-D-glycerate <=> ADP + 3-Phospho-D-glyceroyl phosphate (R01512, EC 2.7.2.3). Catalysed by phosphoglycerate kinase: pgk1 (138196067).
8. 3-Phospho-D-glycerate <=> 2-Phospho-D-glycerate. 2-Phospho-D-glycerate <=> 3-Phospho-D-glycerate (R01518, EC 5.4.2.11). Catalysed by 2,3-bisphosphoglycerate-dependent phosphoglycerate mutase: pgam1b (138192391), 138195353, pgam2 (138206329); bisphosphoglycerate/phosphoglycerate mutase: bpgm (138206408).
9. 2-Phospho-D-glycerate <=> Phosphoenolpyruvate. 2-Phospho-D-glycerate <=> Phosphoenolpyruvate + H2O (R00658, EC 4.2.1.11). Catalysed by enolase 1/2/3: eno1a (138192763), 138194059, eno1b (138194836), 138209966, eno3 (138214145); enolase 4: eno4 (138213530).
10. Phosphoenolpyruvate => Pyruvate. ATP + Pyruvate <=> ADP + Phosphoenolpyruvate (R00200, EC 2.7.1.40). Catalysed by pyruvate kinase: pklr (138194167), pkmb (138206361), pkma (138212802).

Gluconeogenesis, oxaloacetate => fructose-6P (module M00003, complete in this genome)
1. Oxaloacetate => Phosphoenolpyruvate. GTP + Oxaloacetate <=> GDP + Phosphoenolpyruvate + CO2 (R00431, EC 4.1.1.32). Catalysed by phosphoenolpyruvate carboxykinase (GTP): 138199170, 138199172, 138199180, 138199198, pck2 (138199388), pck1 (138210467). Alternatively: ITP + Oxaloacetate <=> IDP + Phosphoenolpyruvate + CO2 (R00726, EC 4.1.1.32). Catalysed by phosphoenolpyruvate carboxykinase (GTP): 138199170, 138199172, 138199180, 138199198, pck2, pck1.
2. Phosphoenolpyruvate <=> 2-Phospho-D-glycerate. Reaction R00658 (eno1a, 138194059, eno1b, 138209966, eno3, eno4), as in step 9 of module M00001.
3. 2-Phospho-D-glycerate <=> 3-Phospho-D-glycerate. Reaction R01518 (pgam1b, 138195353, pgam2, bpgm), as in step 8 of module M00001.
4. 3-Phospho-D-glycerate <=> 3-Phospho-D-glyceroyl phosphate. Reaction R01512 (pgk1), as in step 7 of module M00001.
5. 3-Phospho-D-glyceroyl phosphate <=> D-Glyceraldehyde 3-phosphate. Reaction R01061 (gapdh, 138209931, gapdhs), as in step 6 of module M00001.
6. D-Glyceraldehyde 3-phosphate <=> Glycerone phosphate. Reaction R01015 (tpi1b, 138209967), as in step 5 of module M00001.
7. Glycerone phosphate + D-Glyceraldehyde 3-phosphate <=> D-Fructose 1,6-bisphosphate. Reaction R01068 (aldocb, aldoab, aldoca, aldob, 138214233), as in step 4 of module M00001.
8. D-Fructose 1,6-bisphosphate => D-Fructose 6-phosphate. D-Fructose 1,6-bisphosphate + H2O <=> D-Fructose 6-phosphate + Orthophosphate (R00762, EC 3.1.3.11). Catalysed by fructose-1,6-bisphosphatase I: fbp2 (138191889), fbp1a (138191920), fbp1b (138209553).

Pyruvate oxidation, pyruvate => acetyl-CoA (module M00307, complete in this genome)
1. Pyruvate + Thiamin diphosphate => 2-(alpha-Hydroxyethyl)thiamine diphosphate. Pyruvate + Thiamin diphosphate <=> 2-(alpha-Hydroxyethyl)thiamine diphosphate + CO2 (R00014, EC 1.2.4.1). Catalysed by pyruvate dehydrogenase E1 component subunit alpha: pdha1b (138193862), pdha1a (138196450); pyruvate dehydrogenase E1 component subunit beta: pdhb (138198901).
2. 2-(alpha-Hydroxyethyl)thiamine diphosphate + Enzyme N6-(lipoyl)lysine <=> [Dihydrolipoyllysine-residue acetyltransferase] S-acetyldihydrolipoyllysine + Thiamin diphosphate (R03270, EC 1.2.4.1). Catalysed by pyruvate dehydrogenase E1 component subunit alpha: pdha1b, pdha1a; pyruvate dehydrogenase E1 component subunit beta: pdhb.
3. [Dihydrolipoyllysine-residue acetyltransferase] S-acetyldihydrolipoyllysine <=> Acetyl-CoA + Enzyme N6-(dihydrolipoyl)lysine. Acetyl-CoA + Enzyme N6-(dihydrolipoyl)lysine <=> CoA + [Dihydrolipoyllysine-residue acetyltransferase] S-acetyldihydrolipoyllysine (R02569, EC 2.3.1.12). Catalysed by pyruvate dehydrogenase E2 component (dihydrolipoyllysine-residue acetyltransferase): dlat (138196420).
Alternative to steps 1-3: Pyruvate => Acetyl-CoA. Pyruvate + CoA + NAD+ <=> Acetyl-CoA + CO2 + NADH + H+ (R00209, EC 1.2.1.104). Catalysed by pyruvate dehydrogenase E1 component subunit alpha: pdha1b, pdha1a; pyruvate dehydrogenase E1 component subunit beta: pdhb; dihydrolipoyl dehydrogenase: dldh (138206194); pyruvate dehydrogenase E2 component (dihydrolipoyllysine-residue acetyltransferase): dlat.
4. Enzyme N6-(dihydrolipoyl)lysine <=> Enzyme N6-(lipoyl)lysine. Enzyme N6-(dihydrolipoyl)lysine + NAD+ <=> Enzyme N6-(lipoyl)lysine + NADH + H+ (R07618, EC 1.8.1.4). Catalysed by dihydrolipoyl dehydrogenase: dldh.

Further reactions
alpha-D-Glucose <=> beta-D-Glucose (R01602, EC 5.1.3.3). Catalysed by aldose 1-epimerase: galm (138213563).
beta-D-Glucose => beta-D-Glucose 6-phosphate. ATP + beta-D-Glucose <=> ADP + beta-D-Glucose 6-phosphate (R01600, EC 2.7.1.1, 2.7.1.2). Catalysed by hexokinase: 138194949, hk2, 138208953, hk1, 138213154; glucokinase: gck.
beta-D-Glucose <=> beta-D-Glucose 6-phosphate. beta-D-Glucose + ADP <=> beta-D-Glucose 6-phosphate + AMP (R09086, EC 2.7.1.147). Catalysed by ADP-dependent glucokinase: adpgk, adpgk2.
alpha-D-Glucose 6-phosphate => alpha-D-Glucose. alpha-D-Glucose 6-phosphate + H2O <=> alpha-D-Glucose + Orthophosphate (R01788, EC 3.1.3.9). Catalysed by glucose-6-phosphatase: 138201599, g6pc1a.2 (138204711), g6pc1a.1 (138204712), g6pc3 (138204739).
alpha-D-Glucose 6-phosphate <=> beta-D-Glucose 6-phosphate (R02739, EC 5.3.1.9). Catalysed by glucose-6-phosphate isomerase: 138212450, gpib.
alpha-D-Glucose 6-phosphate <=> beta-D-Fructose 6-phosphate (R02740, EC 5.3.1.9). Catalysed by glucose-6-phosphate isomerase: 138212450, gpib.
3-Phospho-D-glyceroyl phosphate <=> 2,3-Bisphospho-D-glycerate (R01662, EC 5.4.2.4). Catalysed by bisphosphoglycerate/phosphoglycerate mutase: bpgm.
2,3-Bisphospho-D-glycerate <=> 3-Phospho-D-glycerate. 2,3-Bisphospho-D-glycerate + Protein histidine <=> 3-Phospho-D-glycerate + Protein N(tau)-phospho-L-histidine (R01516, EC 5.4.2.11). Catalysed by bisphosphoglycerate/phosphoglycerate mutase: bpgm.
2,3-Bisphospho-D-glycerate => 2-Phospho-D-glycerate. 2,3-Bisphospho-D-glycerate + H2O <=> 2-Phospho-D-glycerate + Orthophosphate (R09532, EC 3.1.3.80). Catalysed by multiple inositol-polyphosphate phosphatase / 2,3-bisphosphoglycerate 3-phosphatase: 138195298, 138195299, minpp1b (138204558).
Acetate => Acetyl-CoA. ATP + Acetate + CoA <=> AMP + Diphosphate + Acetyl-CoA (R00235, EC 6.2.1.1). Catalysed by acetyl-CoA synthetase: acss2 (138193612), 138193819, acss2l (138203195), 138215190.
Acetaldehyde <=> Acetate. Acetaldehyde + NAD+ + H2O <=> Acetate + NADH + H+ (R00710, EC 1.2.1.3). Catalysed by aldehyde dehydrogenase (NAD+): aldh3a2b (138196263), aldh16a1 (138198419), 138208541, 138208543, 138211883; aldehyde dehydrogenase family 9 member A1: aldh9a1a.1 (138199063), aldh9a1b (138207389); aldehyde dehydrogenase family 7 member A1: aldh7a1 (138198564).
Acetaldehyde <=> Acetate. Acetaldehyde + NADP+ + H2O <=> Acetate + NADPH + H+ (R00711, EC 1.2.1.5). Catalysed by aldehyde dehydrogenase (NAD(P)+): aldh3b4 (138191697), aldh3b1 (138215277).
(S)-Lactate <=> Pyruvate. (S)-Lactate + NAD+ <=> Pyruvate + NADH + H+ (R00703, EC 1.1.1.27). Catalysed by L-lactate dehydrogenase: ldhba (138202415), ldhbb (138206259), ldha (138206735).
Ethanol <=> Acetaldehyde. Ethanol + NADP+ <=> Acetaldehyde + NADPH + H+ (R00746, EC 1.1.1.2). Catalysed by alcohol dehydrogenase (NADP+): akr1a1a (138191752), akr1a1b (138199077).
Ethanol <=> Acetaldehyde. Ethanol + NAD+ <=> Acetaldehyde + NADH + H+ (R00754, EC 1.1.1.1). Catalysed by S-(hydroxymethyl)glutathione dehydrogenase / alcohol dehydrogenase: 138211323, 138211489, 138212574, 138212575, 138212577, 138212588.
D-Glucose 1-phosphate <=> alpha-D-Glucose 6-phosphate (R00959, EC 5.4.2.2). Catalysed by phosphoglucomutase: pgm1 (138200458), 138207331; phosphoglucomutase / phosphopentomutase: pgm2 (138209372).

Modules complete in this genome
Glycolysis, core module involving three-carbon compounds (M00002)
Gluconeogenesis, oxaloacetate => fructose-6P (M00003)
Glycolysis (Embden-Meyerhof pathway), glucose => pyruvate (M00001)
Pyruvate oxidation, pyruvate => acetyl-CoA (M00307)
